Carbohydrate metabolism > trehalose metabolism > trehalase
Setaria italica, MapMan bin assignment (PLAZA 5.0)

Identifier: 3.3.3
Parent bin: Carbohydrate metabolism > trehalose metabolism

Genes assigned to this bin (1):
- Seita.9G350600
